Dimethylallyl diphosphate biosynthesis in Thermovenabulum gondwanense

Class: Isoprenoid biosynthesis. Proteins placed by automatic annotation (unreviewed entries).

Sub-pathway: dimethylallyl diphosphate from (2E)-4-hydroxy-3-methylbutenyl diphosphate
Step 1 of 1: 4-hydroxy-3-methylbut-2-enyl diphosphate reductase (EC 1.17.7.4). Genes: ispH (ATZ99_19660, A0A162M8K1)
  isopentenyl diphosphate + 2 oxidized [2Fe-2S]-[ferredoxin] + H2O = (2E)-4-hydroxy-3-methylbut-2-enyl diphosphate + 2 reduced [2Fe-2S]-[ferredoxin] + 2 H(+) [RHEA:24488]
  dimethylallyl diphosphate + 2 oxidized [2Fe-2S]-[ferredoxin] + H2O = (2E)-4-hydroxy-3-methylbut-2-enyl diphosphate + 2 reduced [2Fe-2S]-[ferredoxin] + 2 H(+) [RHEA:24825]
